# RNA biosynthesis > organelle machinery > RNA polymerase activities > plastid-encoded RNA polymerase (PEP) complex > core components > core component RpoB

Organism: Lupinus albus
Source: MapMan bin assignment (PLAZA 5.0)

Genes assigned to this bin (1):
- Lalb_Chr09g0335411

Identifier: 15.6.1.2.1.2
Parent bin: RNA biosynthesis > organelle machinery > RNA polymerase activities > plastid-encoded RNA polymerase (PEP) complex > core components
